GDP-alpha-D-mannose biosynthesis in Chloropsis cyanopogon

Class: Nucleotide-sugar biosynthesis. Proteins placed by automatic annotation (unreviewed entries).

Sub-pathway: alpha-D-mannose 1-phosphate from D-fructose 6-phosphate
Step 1 of 2: mannose-6-phosphate isomerase (EC 5.3.1.8). Genes: Mpi (CHLCYA_R09776, A0A852APC8)
  D-mannose 6-phosphate = D-fructose 6-phosphate [RHEA:12356]
Step 2 of 2: phosphomannomutase (EC 5.4.2.8). Genes: Pmm1 (CHLCYA_R02849, A0A852AZA0), Pmm2 (CHLCYA_R06160, A0A852B6I8)
  alpha-D-mannose 1-phosphate = D-mannose 6-phosphate [RHEA:11140]

Not placed at a step:
Other members. Genes: Gmppba (CHLCYA_R10054, A0A852AT02)
